ADP-L-glycero-beta-D-manno-heptose biosynthesis in Polynucleobacter tropicus

Class: Nucleotide-sugar biosynthesis. Proteins placed by automatic annotation (unreviewed entries).

Sub-pathway: ADP-L-glycero-beta-D-manno-heptose from D-glycero-beta-D-manno-heptose 7-phosphate
Step 4 of 4: ADP-glyceromanno-heptose 6-epimerase (EC 5.1.3.20). Genes: rfaD (DCO17_02525, A0A6M9PWF3)
  ADP-D-glycero-beta-D-manno-heptose = ADP-L-glycero-beta-D-manno-heptose [RHEA:17577]
